Gut microbiome atlas model msp_0547: Cysteine and methionine metabolism
Organism: unclassified Prevotellaceae (metagenomic species pangenome msp_0547)
25 reactions.
The model file names no subsystems; reactions are grouped by the subsystem or pathway that their identifiers have in BiGG, VMH, KEGG or MetaCyc, so a group may be only a fragment of its pathway.

1. serine O-acetyltransferase, EC 2.3.1.30
   Acetyl-CoA + L-Serine => CoA + O-Acetyl-L-serine  (cytosol)

2. O3-Acetyl-L-serine acetate-lyase (adding hydrogen sulfide), EC 2.5.1.47, 2.5.1.65, 4.2.99.8
   H2S + O-Acetyl-L-serine => Acetate + H+ + L-Cysteine  (cytosol)

3. L-Cysteine L-homocysteine-lyase (deaminating), EC 4.1.99.1, 4.4.1.1, 4.4.1.8
   H2O + L-Cysteine => NH3 + Pyruvate + H2S  (cytosol)

4. L-Cystine Lysteine-lyase (deaminating), EC 4.4.1.1, 4.4.1.8
   H2O + L-Cystine <=> NH3 + Pyruvate + Thiocysteine  (cytosol)

5. O-Acetyl-L-homoserine acetate-lyase (adding methanethiol), EC 2.5.1.49, 4.2.99.8, 4.2.99.10
   H2S + O-Acetyl-L-homoserine => Acetate + H+ + Homocysteine  (cytosol)

6. S-Adenosyl-L-homocysteine hydrolase, EC 3.3.1.1
   Adenosine + Homocysteine => H2O + S-Adenosyl-homocysteine  (cytosol)

7. S-Adenosyl-L-homocysteine homocysteinylribohydrolase, EC 3.2.2.9
   H2O + S-Adenosyl-homocysteine <=> Adenine + S-Ribosylhomocysteine  (cytosol)

8. Methylthioadenosine methylthioribohydrolase, EC 3.2.2.16, 3.2.2.9
   H2O + 5-Methylthioadenosine <=> Adenine + 5-Methylthio-D-ribose  (cytosol)

9. S-Adenosyl-L-methionine:L-homocysteine S-methyltransferase, EC 2.1.1.10
   S-Adenosyl-L-methionine + Homocysteine => S-Adenosyl-homocysteine + L-Methionine + H+  (cytosol)

10. ATP:L-methione S-adenosyltransferase, EC 2.5.1.6
   H2O + ATP + L-Methionine <=> Phosphate + PPi + S-Adenosyl-L-methionine  (cytosol)

11. S-Adenosyl-L-methionine:DNA (cytosine-5-)-methyltransferase, EC 2.1.1.37
   S-Adenosyl-L-methionine + DNA cytosine => S-Adenosyl-homocysteine + H+ + DNA 5-methylcytosine  (cytosol)

12. 2-keto-4-methylthiobutyrate transamination, EC 2.6.1.5, 2.6.1.57
   L-Glutamate + 4-methylthio 2-oxobutyrate <=> 2-Oxoglutarate + L-Methionine  (cytosol)

13. L-Cysteine:2-oxoglutarate aminotransferase, EC 2.6.1.3, 2.6.1.1
   2-Oxoglutarate + L-Cysteine <=> L-Glutamate + Mercaptopyruvate  (cytosol)

14. L-Cysteate:2-oxoglutarate aminotransferase, EC 2.6.1.1
   2-Oxoglutarate + L-Cysteate <=> L-Glutamate + 3-Sulfopyruvate  (cytosol)

15. 3-Sulfino-L-alanine:2-oxoglutarate aminotransferase, EC 2.6.1.1
   L-Glutamate + 3-Sulfinopyruvate => 2-Oxoglutarate + 3-Sulfinoalanine  (cytosol)

16. 5-Methyltetrahydrofolate:L-homocysteine S-methyltransferase, EC 2.1.1.13, 2.1.1.14
   5-Methyltetrahydrofolate + Homocysteine => L-Methionine + Tetrahydrofolate  (cytosol)

17. 5-Methyltetrahydropteroyltri-L-glutamate:L-homocysteine, EC 2.1.1.14
   5-Methyltetrahydropteroyltri-L-glutamate + Homocysteine => L-Methionine + Tetrahydropteroyltri-L-glutamate  (cytosol)

18. L-Serine hydro-lyase (deaminating), EC 4.3.1.17
   L-Serine <=> H2O + Dehydroalanine  (cytosol)

19. Acetyl-CoA:L-homoserine O-acetyltransferase, EC 2.3.1.31
   Acetyl-CoA + L-Homoserine => CoA + O-Acetyl-L-homoserine  (cytosol)

20. O-Acetyl-L-homoserine acetate-lyase (adding methanethiol), EC 2.5.1.49
   H2S2O3 + O-Acetyl-L-homoserine + trdrd => Acetate + Sulfite + Homocysteine + trdox  (cytosol)

21. Succinyl-CoA:L-homoserine O-succinyltransferase, EC 2.3.1.46
   Succinyl-CoA + L-Homoserine => CoA + O-Succinyl-L-homoserine  (cytosol)

22. S-Adenosylmethioninamine:putrescine 3-aminopropyltransferase, EC 2.5.1.16
   Putrescine + S-Adenosylmethioninamine => H+ + 5-Methylthioadenosine + Spermidine  (cytosol)

23. S-Adenosylmethioninamine:putrescine 3-aminopropyltransferase, EC 2.5.1.16, 2.5.1.22
   Spermidine + S-Adenosylmethioninamine => H+ + 5-Methylthioadenosine + Spermine  (cytosol)

24. 5-(Methylthio)-2,3-dioxopentyl-phosphate phosphohydrolase, EC 3.1.3.77
   Phosphate + 2 H+ + 1,2-dihydroxy-3-keto-5-methylthiopentene => H2O + 2,3-diketo5-methylthio-1-phosphopentane  (cytosol)

25. L-methionine:oxidized-thioredoxin S-oxidoreductase, EC 1.8.4.13, 1.8.4.14
   L-Methionine S-oxide + trdrd => H2O + L-Methionine + trdox  (cytosol)